SLC30A3: predicted functional interactions
Reactome functional interaction network. Organism: Homo sapiens.

SLC30A3 has a predicted functional interaction (classifier score) with KCNE4 (0.91), SLC30A1 (0.88), SLC30A10 (0.96), SLC30A2 (0.97), SLC30A4 (0.93), SLC30A8 (0.92).